# Vancomycin resistance - Nautilia sp. PV-1
KEGG pathway nap01502
Organism: Nautilia sp. PV-1 (Prokaryotes > Bacteria > Campylobacterota > Nautilia)
Genes are placed on KEGG's reference pathway by orthology. The organism may not use every step.
Class: Human Diseases > Drug resistance: antimicrobial

## Genes
  C3L23_04890: D-alanine--D-alanine ligase [K01921; EC 6.3.2.4]
  C3L23_07125: alanine racemase [K01775; EC 5.1.1.1]
  C3L23_04880: UDP-N-acetylmuramoylalanyl-D-glutamyl-2,6-diaminopimelate--D-alanyl-D-alanine ligase [K01929; EC 6.3.2.10]
  C3L23_01485: phospho-N-acetylmuramoyl-pentapeptide-transferase [K01000; EC 2.7.8.13]
